L-valine degradation in Pseudoalteromonas amylolytica

Class: Amino-acid degradation. Proteins placed by automatic annotation (unreviewed entries).

Member: 3-hydroxyisobutyrate dehydrogenase (EC 1.1.1.31). Genes: BET10_19595 (A0A1S1MQW8)
  3-hydroxy-2-methylpropanoate + NAD(+) = 2-methyl-3-oxopropanoate + NADH + H(+) [RHEA:17681]
